Oxidative phosphorylation - Butyricimonas faecalis
KEGG pathway buy00190
Organism: Butyricimonas faecalis (Prokaryotes > Bacteria > Bacteroidota > Butyricimonas)
The steps and any description are KEGG's general ones. This genome's genes are matched to them by orthology.
Class: Metabolism > Energy metabolism

Reactions:
  Succinate + Quinone => Fumarate + Hydroquinone. Quinone + Succinate <=> Hydroquinone + Fumarate (R02164, EC 1.3.5.1). Catalysed by succinate dehydrogenase flavoprotein subunit: D8S85_18235; succinate dehydrogenase iron-sulfur subunit: D8S85_18230; succinate dehydrogenase cytochrome b subunit: D8S85_18240.
  Ubiquinone + NADH + H+ => Ubiquinol + NAD+. Ubiquinone + NADH + H+ + 4 H+ <=> Ubiquinol + NAD+ + 4 H+ (R11945, EC 7.1.1.2). Catalysed by NADH-quinone oxidoreductase subunit A: D8S85_07155; NADH-quinone oxidoreductase subunit B: D8S85_07160; NADH-quinone oxidoreductase subunit H: nuoH (D8S85_07170); NADH-quinone oxidoreductase subunit I: D8S85_07175; NADH-quinone oxidoreductase subunit J: D8S85_07180; NADH-quinone oxidoreductase subunit L: D8S85_07195; NADH-quinone oxidoreductase subunit M: D8S85_07200; NADH-quinone oxidoreductase subunit N: D8S85_07210; NAD(P)H-quinone oxidoreductase subunit 4L: nuoK (D8S85_07185); NADH-quinone oxidoreductase subunit C/D: D8S85_07165.

Other genes on the map:
  D8S85_17815: cytochrome ubiquinol oxidase subunit I [K00425; EC 7.1.1.7]
  D8S85_17810: cytochrome d ubiquinol oxidase subunit II [K00426; EC 7.1.1.7]
  D8S85_06715: F0F1 ATP synthase subunit alpha [K02111; EC 7.1.2.2, 7.2.2.1]
  D8S85_06745: F0F1 ATP synthase subunit beta [K02112; EC 7.1.2.2, 7.2.2.1]
  atpG (D8S85_06710): ATP synthase F1 subunit gamma [K02115]
  D8S85_06720: F0F1 ATP synthase subunit delta [K02113]
  atpC (D8S85_06740): ATP synthase F1 subunit epsilon [K02114]
  atpB (D8S85_06735): ATP synthase F0 subunit A [K02108]
  atpF (D8S85_06725): ATP synthase F0 subunit B [K02109]
  atpE (D8S85_06730): ATP synthase F0 subunit C [K02110]
  D8S85_17355: V-type ATP synthase subunit A [K02117; EC 7.1.2.2, 7.2.2.1]
  D8S85_17360: V-type ATP synthase subunit B [K02118]
  D8S85_17370: V-type ATP synthase subunit D [K02120]
  D8S85_17345: V-type ATP synthase subunit E [K02121]
  D8S85_17375: ATPase [K02123]
  D8S85_17380: ATPase [K02124]
  D8S85_15055: inorganic pyrophosphatase [K01507; EC 3.6.1.1]

Modules complete in this genome:
  F-type ATPase, prokaryotes and chloroplasts (M00157)
